Organism: Mus musculus (translated from human by orthology)

Regulation collected from pathway and interaction resources:
Binding partners, no direction known: Ccdc158 [HPRD, SPIKE; PMID 16189514]; Fkbp4 [SPIKE; PMID 20562859]; Magea10 [HPRD, IntAct, SPIKE; PMID 16189514, 27107012]; Magea3 [HPRD, IntAct, SPIKE; PMID 16189514, 27107012]; Magea5 [HPRD, IntAct, SPIKE; PMID 16189514, 27107012]; Pa2g4 [SPIKE; PMID 20562859]; Pgk1 [SPIKE; PMID 20562859]; Sh3glb1 [HINT, HPRD, HuRI, IntAct, Lit-BM-17; PMID 11161816, 20562859, 30217970, 33961781, 35271311, 23414517, 25416956, 27107012, 32296183, 32814053]; [this gene product] [HINT, IntAct; PMID 11161816, 20562859, 27107012]; Sh3kbp1 [HINT, Lit-BM-17; PMID 11894095, 11894096]; Uba5 [SPIKE; PMID 20562859]

Target: Sh3glb2
Identifier: Q8R3V5
Protein name: Endophilin-B2